# Mycoplasma anserisalpingitidis MYCAV271

Carbohydrate-active enzymes of this genome, by CAZy family (locus or protein name [GenBank protein]).
Taxonomy ID: 519450
Lineage: cellular organisms; Bacteria; Bacillati; Mycoplasmatota; Mollicutes; Mycoplasmatales; Mycoplasmataceae; Mycoplasma
Glycoside Hydrolases (GH) in 7 proteins; GlycosylTransferases (GT) in 1 proteins; Carbohydrate Esterases (CE) in 1 proteins; Carbohydrate-Binding Modules (CBM) in 1 proteins

GH1
  K9O38_00375 [UCU27488.1]
GH13
  K9O38_00910 [UCU27771.1]
  K9O38_00775 [UCU27562.1]
  K9O38_00760 [UCU27560.1]
GH65
  K9O38_00780 [UCU27563.1]
GH84+CBM32
  K9O38_01545 [UCU27710.1]
GH170
  K9O38_03750 [UCU27394.1]
GT2
  K9O38_02780 [UCU27224.1]
CE9
  K9O38_01295 (NagA) [UCU27660.1]